Clusters of the STRING functional association network
Organism: Paenarthrobacter nicotinovorans

SGNH hydrolase superfamily, and DNA polymerase A: GAT86560.1, GAT88178.1, GAT89352.1, GAT85380.1, GAT89779.1, GAT89780.1, GAT89847.1, GAT85893.1, GAT85972.1, GAT86287.1
SGNH hydrolase superfamily, and Regulation of growth: GAT86560.1, GAT88178.1, GAT89352.1, GAT89779.1, GAT89780.1
Mixed, incl. Alkylated DNA binding, and Thioesterase-like superfamily: GAT86982.1, GAT86983.1, GAT86984.1, GAT85654.1, GAT85656.1, GAT85659.1
Mixed, incl. Forkhead-associated (FHA) domain, and Fibronectin type III: GAT86340.1, GAT86341.1, GAT86342.1, GAT88136.1, GAT88137.1, GAT88354.1, GAT88355.1, GAT88356.1, GAT85735.1, GAT86328.1, ligA, GAT86331.1, GAT86332.1, GAT86333.1, GAT86334.1, GAT86336.1, GAT86337.1, GAT86338.1, GAT86339.1
Mixed, incl. Forkhead-associated (FHA) domain, and Fibronectin type III: GAT86340.1, GAT86342.1, GAT86328.1, ligA, GAT86331.1, GAT86332.1, GAT86333.1, GAT86334.1, GAT86336.1, GAT86337.1, GAT86338.1, GAT86339.1
Mixed, incl. Forkhead-associated (FHA) domain, and Protein of unknown function DUF58: GAT86331.1, GAT86332.1, GAT86333.1, GAT86334.1, GAT86336.1, GAT86337.1, GAT86338.1
Mixed, incl. Chitobiase/beta-hexosaminidase C-terminal domain, and Aminoacyltransferase activity: GAT86039.1, GAT86040.1, GAT86041.1, GAT86042.1, GAT86043.1
Mostly uncharacterized, incl. Methane metabolism, and DNA recombination: GAT87964.1, GAT87965.1, GAT87966.1, GAT87967.1, GAT87968.1, GAT87970.1, GAT87971.1, GAT87972.1, GAT87973.1, GAT87974.1, GAT87975.1, GAT87976.1
Mostly uncharacterized, incl. DNA recombination: GAT87970.1, GAT87971.1, GAT87972.1, GAT87973.1, GAT87974.1, GAT87975.1, GAT87976.1
Mixed, incl. Methane metabolism: GAT87964.1, GAT87965.1, GAT87966.1, GAT87967.1, GAT87968.1
Mixed, incl. Integrin, and BetI-type transcriptional repressor, C-terminal: GAT86563.1, GAT86564.1, GAT86565.1, GAT86566.1, GAT87352.1, GAT87353.1, GAT87535.1, GAT87536.1, GAT87537.1, GAT87538.1, GAT87664.1, GAT87906.1, GAT87907.1, GAT87908.1, GAT87910.1, GAT88105.1, GAT88106.1, GAT88107.1, GAT88108.1, GAT88109.1, GAT85667.1, GAT88848.1, GAT89426.1, GAT89454.1, GAT89455.1, GAT89456.1, GAT89708.1, GAT89709.1, GAT89710.1, GAT89784.1, GAT89785.1, GAT89786.1, GAT89787.1, GAT89818.1, GAT89842.1, GAT89843.1
Mostly uncharacterized, incl. Band 7 domain, and NADP biosynthetic process: GAT87535.1, GAT87536.1, GAT87537.1, GAT87538.1, GAT87664.1, GAT87906.1, GAT87907.1, GAT87908.1, GAT87910.1, GAT88105.1, GAT88106.1, GAT88107.1, GAT88108.1, GAT88109.1, GAT88848.1, GAT89708.1, GAT89709.1, GAT89710.1, GAT89818.1
Mixed, incl. Band 7 domain, and NADP biosynthetic process: GAT87906.1, GAT87907.1, GAT87908.1, GAT87910.1, GAT89708.1, GAT89709.1, GAT89710.1
Mixed, incl. CoA-binding, and Polyamine biosynthetic process: GAT88105.1, GAT88106.1, GAT88107.1, GAT88108.1, GAT88109.1
Mixed, incl. Integrin, and FMN-binding: GAT86563.1, GAT86564.1, GAT86565.1, GAT86566.1, GAT87352.1, GAT87353.1, GAT85667.1, GAT89426.1, GAT89454.1, GAT89455.1, GAT89456.1, GAT89784.1, GAT89785.1, GAT89786.1, GAT89787.1, GAT89842.1, GAT89843.1
Mixed, incl. Integrin, and FMN-binding: GAT87352.1, GAT87353.1, GAT89454.1, GAT89455.1, GAT89456.1, GAT89784.1, GAT89785.1, GAT89786.1, GAT89787.1, GAT89842.1, GAT89843.1
Integrin: GAT89454.1, GAT89455.1, GAT89456.1, GAT89842.1, GAT89843.1
Mostly uncharacterized, incl. Dynamin family, and Glycoside hydrolase-type carbohydrate-binding: GAT85446.1, GAT85445.1, GAT85447.1, GAT85448.1, GAT85460.1, GAT85461.1, GAT86647.1, GAT86648.1, GAT86649.1, GAT86650.1, GAT86651.1, GAT86652.1, GAT86653.1, GAT85487.1, GAT87830.1, GAT87831.1, GAT87832.1, GAT87833.1, GAT87834.1, GAT87835.1, GAT87836.1, GAT87837.1, GAT87838.1, GAT87839.1, GAT86088.1, GAT86089.1, GAT86090.1, GAT86091.1
Mostly uncharacterized, incl. Glycoside hydrolase-type carbohydrate-binding, and DinB superfamily: GAT86647.1, GAT86648.1, GAT86649.1, GAT86650.1, GAT86651.1, GAT86652.1, GAT86653.1, GAT87830.1, GAT87831.1, GAT87832.1, GAT87833.1, GAT87834.1, GAT87835.1, GAT87836.1, GAT87837.1, GAT87838.1, GAT87839.1
Mixed, incl. DinB superfamily, and Polysaccharide lyase 8: GAT87830.1, GAT87831.1, GAT87832.1, GAT87833.1, GAT87834.1, GAT87835.1, GAT87836.1, GAT87837.1, GAT87838.1, GAT87839.1
Mixed, incl. Triphosphatase activity, and Lytic transglycosylase activity: GAT87835.1, GAT87836.1, GAT87837.1, GAT87838.1, GAT87839.1
Mixed, incl. Protein of unknown function DUF1349, and DNA restriction-modification system: GAT86647.1, GAT86648.1, GAT86649.1, GAT86650.1, GAT86651.1, GAT86652.1, GAT86653.1
Mixed, incl. Pentapeptide repeat, and Carboxypeptidase: GAT85460.1, GAT85461.1, GAT85487.1, GAT86088.1, GAT86089.1, GAT86090.1, GAT86091.1
Mixed, incl. Protein of unknown function DUF1003, and Universal stress protein A family: GAT88860.1, ackA, GAT88862.1, GAT88863.1, GAT88864.1
Mixed, incl. RNA polymerase sigma-70 like, and Alkaline shock protein Asp23: GAT87571.1, GAT87572.1, GAT87573.1, GAT87574.1, GAT87575.1, GAT87610.1, GAT87611.1, GAT87651.1, GAT87653.1, GAT87652.1, GAT87654.1, GAT87657.1, GAT88040.1, GAT88041.1, GAT89074.1, GAT89075.1, GAT89076.1, GAT89077.1, GAT89078.1, GAT89080.1, GAT89079.1, GAT89081.1, GAT89082.1, GAT89083.1, GAT89084.1, GAT89140.1, GAT89141.1, GAT89142.1, GAT89143.1, GAT89543.1, GAT89544.1, GAT85915.1, GAT85917.1, GAT85918.1, GAT85980.1, GAT85982.1, GAT85981.1
Mixed, incl. RNA polymerase sigma-70 like, and Sigma factor antagonist activity: GAT87571.1, GAT87572.1, GAT87573.1, GAT87574.1, GAT87575.1, GAT87610.1, GAT87611.1, GAT87651.1, GAT87653.1, GAT87652.1, GAT87654.1, GAT87657.1, GAT88040.1, GAT88041.1, GAT89140.1, GAT89141.1, GAT89142.1, GAT89143.1, GAT89543.1, GAT89544.1, GAT85915.1, GAT85917.1, GAT85918.1, GAT85980.1, GAT85982.1, GAT85981.1
Mixed, incl. RNA polymerase sigma-70 like, and Sigma factor antagonist activity: GAT87571.1, GAT87572.1, GAT87573.1, GAT87574.1, GAT87575.1, GAT87610.1, GAT87611.1, GAT88040.1, GAT88041.1, GAT89543.1, GAT89544.1, GAT85915.1, GAT85917.1, GAT85918.1, GAT85980.1, GAT85982.1, GAT85981.1
Mixed, incl. RNA polymerase sigma-70 like, and Putative zinc-finger: GAT87571.1, GAT87572.1, GAT87573.1, GAT87574.1, GAT87575.1, GAT87610.1, GAT87611.1, GAT88040.1, GAT88041.1, GAT85915.1, GAT85917.1, GAT85918.1
Mixed, incl. Putative zinc-finger, and Hydrocarbon metabolic process: GAT87571.1, GAT87572.1, GAT87573.1, GAT87574.1, GAT87575.1
Mixed, incl. Sigma factor antagonist activity, and tRNA methylation: GAT89543.1, GAT89544.1, GAT85980.1, GAT85982.1, GAT85981.1
Mixed, incl. Protein of unknown function DUF1684, and Anti-sigma factor, zinc-finger domain superfamily: GAT87651.1, GAT87653.1, GAT87652.1, GAT87654.1, GAT87657.1
Mixed, incl. Alkaline shock protein Asp23, and Domain of unknown function DUF6286: GAT89074.1, GAT89075.1, GAT89076.1, GAT89077.1, GAT89078.1, GAT89080.1, GAT89079.1, GAT89081.1, GAT89082.1, GAT89083.1, GAT89084.1
Mixed, incl. Domain of unknown function DUF6286, and CsbD-like: GAT89077.1, GAT89078.1, GAT89080.1, GAT89079.1, GAT89081.1, GAT89082.1
Mostly uncharacterized, incl. Transposase activity, and Alpha/Beta hydrolase fold: GAT86737.1, GAT86738.1, GAT86739.1, GAT87111.1, GAT87397.1, GAT85552.1, GAT85553.1, GAT87489.1, GAT87490.1, GAT85554.1, GAT85555.1, GAT87791.1, GAT87792.1, GAT88310.1, GAT88311.1, GAT88338.1, GAT88339.1, GAT88340.1, GAT88341.1, GAT88902.1, GAT88904.1, GAT89169.1, GAT89170.1, GAT89727.1, GAT89728.1, GAT89729.1, GAT89730.1, GAT89731.1, GAT89732.1, GAT89733.1, GAT86109.1, GAT86110.1, GAT86111.1, GAT86112.1, GAT86113.1, GAT85426.1, GAT86261.1, GAT86262.1, GAT86263.1, GAT86264.1, GAT86265.1
Mostly uncharacterized, incl. Secreted, and FMN-binding: GAT87111.1, GAT87397.1, GAT85552.1, GAT85553.1, GAT87489.1, GAT87490.1, GAT85554.1, GAT85555.1, GAT89169.1, GAT89170.1, GAT89727.1, GAT89728.1, GAT89729.1, GAT89730.1, GAT89731.1, GAT89732.1, GAT89733.1, GAT86109.1, GAT86110.1, GAT86111.1, GAT86112.1, GAT86113.1, GAT85426.1, GAT86261.1, GAT86262.1, GAT86263.1, GAT86264.1, GAT86265.1
Mostly uncharacterized, incl. Sortase family, and Acetyl xylan esterase: GAT87111.1, GAT87397.1, GAT85552.1, GAT85553.1, GAT87489.1, GAT87490.1, GAT85554.1, GAT85555.1, GAT89727.1, GAT89728.1, GAT89729.1, GAT89730.1, GAT89731.1, GAT89732.1, GAT89733.1, GAT85426.1
Mixed, incl. Acetyl xylan esterase, and L-methylmalonyl-CoA metabolic process: GAT87111.1, GAT87397.1, GAT85552.1, GAT85553.1, GAT85554.1, GAT85555.1, GAT85426.1
Mixed, incl. HMG-CoA lyase, and CoA-transferase family III domain 3 superfamily: GAT87272.1, GAT87273.1, GAT87274.1, GAT87276.1, GAT87278.1
Mixed, incl. Sortase family, and Alpha/beta hydrolase fold: GAT89727.1, GAT89728.1, GAT89729.1, GAT89730.1, GAT89731.1
Mostly uncharacterized, incl. Secreted, and FMN-binding: GAT89169.1, GAT89170.1, GAT86109.1, GAT86110.1, GAT86111.1, GAT86112.1, GAT86113.1, GAT86261.1, GAT86262.1, GAT86263.1, GAT86264.1, GAT86265.1
